Organism: Solanum lycopersicum
Source: MapMan bin assignment (PLAZA 5.0)

Subgroup 1 (5):
LOC101246372, LOC101247901, LOC101251710, Solyc08g074730.2, Solyc11g067250.3

Glycohydrolase (2):
Solyc12g096610.2 Solyc12g017920.3

MapMan bin: Protein modification > ADP-ribosylation
Identifier: 18.5
Parent bin: Protein modification
Child terms with annotated genes: Protein modification > ADP-ribosylation > protein ADP-ribosyltransferase (PARP) (5); Protein modification > ADP-ribosylation > poly(ADP-ribose) glycohydrolase (PARG) (2)
